Organism: Agromyces aureus. Proteins placed by automatic annotation (unreviewed entries).

Sub-pathway: UMP from uracil
Step 1 of 1: uracil phosphoribosyltransferase (EC 2.4.2.9). Genes: upp (ATC03_01535, A0A191WBR4)
  UMP + diphosphate = 5-phospho-alpha-D-ribose 1-diphosphate + uracil [RHEA:13017]

Pathway: UMP biosynthesis via salvage pathway (pyrimidine metabolism) in Agromyces aureus.
